pyruvate fermentation to (S)-lactate

Organism: Phyllostachys edulis
Source: MosobambooCyc enzyme list, placed on PMN pathways by enzyme name (computationally predicted pathway/genome database)

Reaction steps:
1. pyruvate + NADH + H+ <=> (S)-lactate + NAD+ (EC 1.1.1.27; L-LACTATE-DEHYDROGENASE-RXN)
   enzyme: L-lactate dehydrogenase, encoded by PH02Gene31806, PH02Gene46932, PH02Gene36556, PH02Gene05691, PH02Gene44507, PH02Gene23645, PH02Gene42544, PH02Gene44455, PH02Gene51378, PH02Gene20071
   enzyme: lactate dehydrogenase, encoded by PH02Gene09410, PH02Gene22279, PH02Gene33349

Genes (13): PH02Gene31806, PH02Gene46932, PH02Gene09410, PH02Gene36556, PH02Gene05691, PH02Gene22279, PH02Gene44507, PH02Gene33349, PH02Gene23645, PH02Gene42544, PH02Gene44455, PH02Gene51378, PH02Gene20071

Identifier: PWY-5481
Synonyms: pyruvic acid fermentation to L-lactic acid
Pathway class: Pyruvate Fermentation to Lactate
Evidence in the reference record: computational

Summary (from the reference record of this pathway):
Pyruvate, the final product of glycolysis, is often converted to lactate in the absence of oxygen. The reaction helps the organism alleviate excess of reducing power in the form of NADH. The enzyme catalyzing this reaction, lactate dehydrogenase, is found in most organisms, including both prokaryotes and eukaryotes. Although there is evidence for protein with similarity to lactate dehydrogenase in Arabidopsis, the biochemical activity and biological importance of this enzyme has not been characterized in this species. But, there is evidence that lactose dehydrogenase transcripts are up-regulated in other plant species, such as tomato, under anoxic conditions. An accompanying rise in lactate dehydrogenase activity occurs under these conditions [PMID 9426593]. pyruvate, the final product of glycolysis, is often converted to lactate in the absence of oxygen. The reaction helps the organism alleviate excess of reducing power in the form of NADH. The enzyme catalyzing this reaction, lactate dehydrogenase, is found in most organisms, including both prokaryotes and eukaryotes.
